Pathway: Nicotinate and nicotinamide metabolism - Hymenobacter busanensis
KEGG pathway hbn00760
Organism: Hymenobacter busanensis (Prokaryotes > Bacteria > Bacteroidota > Hymenobacter)
Genes are placed on KEGG's reference pathway by orthology. The organism may not use every step.
Only part of this genome's gene assignments is listed here.
Class: Metabolism > Metabolism of cofactors and vitamins

## NAD biosynthesis, aspartate => quinolinate => NAD (module M00115, partly present)
(1) L-Aspartate => Iminoaspartate. Reaction R00481 or R07410 or R07407.
(2) Iminoaspartate => Quinolinate. Reaction R04292.
(3) Quinolinate => Nicotinate D-ribonucleotide. Nicotinate D-ribonucleotide + Diphosphate + CO2 <=> Quinolinate + 5-Phospho-alpha-D-ribose 1-diphosphate (R03348, EC 2.4.2.19). Catalysed by nicotinate-nucleotide pyrophosphorylase (carboxylating): nadC (GUY19_13495).
(4) Nicotinate D-ribonucleotide <=> Deamino-NAD+. ATP + Nicotinate D-ribonucleotide <=> Diphosphate + Deamino-NAD+ (R03005, EC 2.7.7.18). Catalysed by nicotinate-nucleotide adenylyltransferase: GUY19_16930.
(5) Deamino-NAD+ => NAD+. ATP + Deamino-NAD+ + L-Glutamine + H2O <=> AMP + Diphosphate + NAD+ + L-Glutamate (R00257, EC 6.3.5.1). Catalysed by NAD+ synthase (glutamine-hydrolysing): nadE (GUY19_09190).

## Further reactions
Nicotinate D-ribonucleotide => Nicotinate D-ribonucleoside. Nicotinate D-ribonucleotide + H2O <=> Nicotinate D-ribonucleoside + Orthophosphate (R03346, EC 3.1.3.5). Catalysed by 5'/3'-nucleotidase: surE (GUY19_04115).
Nicotinamide => Nicotinate. Nicotinamide + H2O <=> Nicotinate + Ammonia (R01268, EC 3.5.1.19). Catalysed by nicotinamidase/pyrazinamidase: pncA (GUY19_06230).
Nicotinamide D-ribonucleotide <=> NAD+. ATP + Nicotinamide D-ribonucleotide <=> Diphosphate + NAD+ (R00137, EC 2.7.7.18). Catalysed by nicotinate-nucleotide adenylyltransferase: GUY19_16930.
Nicotinamide D-ribonucleotide => Nicotinamide-beta-riboside. Nicotinamide D-ribonucleotide + H2O <=> Nicotinamide-beta-riboside + Orthophosphate (R02323, EC 3.1.3.5). Catalysed by 5'/3'-nucleotidase: surE.
